L-cysteine biosynthesis in Flexivirga oryzae

Class: Amino-acid biosynthesis. Proteins placed by automatic annotation (unreviewed entries).

Sub-pathway: L-cysteine from L-homocysteine and L-serine
Step 1 of 2: cystathionine beta-synthase (EC 4.2.1.22). Genes: FHU39_004651 (A0A839NHM2)
  L-homocysteine + L-serine = L,L-cystathionine + H2O [RHEA:10112]
